D-alanine biosynthesis in Propionibacterium ruminifibrarum

Class: Amino-acid biosynthesis. Proteins placed by automatic annotation (unreviewed entries).

Sub-pathway: D-alanine from L-alanine
Step 1 of 1: alanine racemase (EC 5.1.1.1). Genes: PROPJV5_0757 (A0A375I2B5)
  L-alanine = D-alanine [RHEA:20249]
